Sphingolipid metabolism in Entamoeba histolytica HM-1:IMSS
Subsystem of Path2Models BMID000000141986, a genome-scale metabolic model of Entamoeba histolytica HM-1:IMSS. It holds 8 reactions and 9 genes.
The model assigns no subsystems; reactions are grouped by the KEGG pathway of their KEGG reaction, so a group may be only a fragment of its pathway. Arrows are two-way because the pipeline did not curate directions.

1. Palmitoyl-CoA:L-serine C-palmitoyltransferase (decarboxylating), EC 2.3.1.50
   H(+) + L-serine + palmitoyl-CoA <-> CoA + CO(2) + 3-dehydro-D-sphinganine  (intracellular)
   Genes: EHI_069310 or EHI_152280

2. ATP:sphinganine 1-phosphotransferase, EC 2.7.1.91
   H(+) + (2S,3R)-2-azaniumyl-3-hydroxyoctadecyl phosphate + ADP <-> ATP + sphinganine  (intracellular)
   Genes: EHI_023410

3. Sphinganine-1-phosphate pamlmitaldehyde-lyase, EC 4.1.2.27
   (2S,3R)-2-azaniumyl-3-hydroxyoctadecyl phosphate <-> phosphoethanolamine + hexadecanal  (intracellular)
   Genes: EHI_039350

4. sphingosine-1-phosphate palmitaldehyde-lyase (phosphoethanolamine-forming), EC 4.1.2.-, 4.1.2.27
   trans-hexadec-2-enal + phosphoethanolamine <-> sphingosine 1-phosphate  (intracellular)
   Genes: EHI_039350

5. ATP:sphingosine 1-phosphotransferase, EC 2.7.1.91
   H(+) + sphingosine 1-phosphate + ADP <-> sphingosine(1+) + ATP  (intracellular)
   Genes: EHI_023410

6. Sphingomyelin cholinephosphohydrolase, EC 3.1.4.12, 3.1.4.3
   H2O + N-acyl-sphingosylphosphocholine <-> H(+) + N-acylsphingosine + choline phosphate  (intracellular)
   Genes: EHI_007460 or EHI_040600 or EHI_088080 or EHI_118110 or EHI_193190

7. CDP-choline:N-acylsphingosine cholinephosphotransferase, EC 2.7.8.3
   H(+) + CMP + N-acyl-sphingosylphosphocholine <-> N-acylsphingosine + CDP-choline(1-)  (intracellular)
   Genes: EHI_007460 or EHI_040600 or EHI_088080 or EHI_118110 or EHI_193190

8. ceramide:phosphatidylcholine cholinephosphotransferase, EC 2.7.8.27, 2.7.8.3
   N-acylsphingosine + a 1,2-diacyl-sn-glycero-3-phosphocholine <-> N-acyl-sphingosylphosphocholine + 1,2-diacyl-sn-glycerol  (intracellular)
   Genes: EHI_007460 or EHI_040600 or EHI_088080 or EHI_118110 or EHI_193190